Organism: Alkalihalophilus marmarensis DSM 21297. Proteins placed by automatic annotation (unreviewed entries).

Sub-pathway: UDP from UMP (UMPK route)
Step 1 of 1: UMP kinase (EC 2.7.4.22). Genes: pyrH (A33I_12220, U6SRK5)
  UMP + ATP = UDP + ADP [RHEA:24400]

Sub-pathway: CTP from UDP
Step 2 of 2: CTP synthase (glutamine hydrolyzing) (EC 6.3.4.2). Genes: pyrG (A33I_19245, U6SJQ9)
  UTP + L-glutamine + ATP + H2O = CTP + L-glutamate + ADP + phosphate + 2 H(+) [RHEA:26426]
  L-glutamine + H2O = L-glutamate + NH4(+) [RHEA:15889]
  UTP + NH4(+) + ATP = CTP + ADP + phosphate + 2 H(+) [RHEA:16597]

Pathway: CTP biosynthesis via de novo pathway (pyrimidine metabolism) in Alkalihalophilus marmarensis DSM 21297.
